Nitrate reduction (assimilation) in Methylobacter tundripaludum SV96

Class: Nitrogen metabolism. Proteins placed by automatic annotation (unreviewed entries).

Other members. Genes: Mettu_1151 (G3ISG8)
